Phenylalanine metabolism - Candidatus Tokpelaia hoelldoblerii
KEGG pathway thd00360
Organism: Candidatus Tokpelaia hoelldoblerii (Prokaryotes > Bacteria > Alphaproteobacteria > Tokpelaia)
Genes are placed on KEGG's reference pathway by orthology. The organism may not use every step.
Class: Metabolism > Amino acid metabolism

Reactions:
Phenylpyruvate <=> L-Phenylalanine. L-Phenylalanine + 2-Oxoglutarate <=> Phenylpyruvate + L-Glutamate (R00694, EC 2.6.1.1, 2.6.1.9). Catalysed by aspartate aminotransferase: aatA1 (BHV28_09760); histidinol-phosphate aminotransferase: hisC (BHV28_16290).
D-Phenylalanine => Phenylpyruvate. D-Phenylalanine + H2O + Quinone <=> Phenylpyruvate + Ammonia + Hydroquinone (R01374, EC 1.4.5.1). Catalysed by D-amino-acid dehydrogenase: BHV28_01500.
D-Phenylalanine <=> Phenylpyruvate. D-Phenylalanine + 2-Oxoglutarate <=> Phenylpyruvate + D-Glutamate (R01582, EC 2.6.1.21). Catalysed by D-alanine transaminase: BHV28_17150.
